Protein lipoylation via endogenous pathway in Janibacter melonis

Class: Protein modification. Proteins placed by automatic annotation (unreviewed entries).

Sub-pathway: protein N(6)-(lipoyl)lysine from octanoyl-[acyl-carrier-protein]
Step 2 of 2: lipoyl synthase (EC 2.8.1.8). Genes: lipA (AWH69_10590, A0A176QB33)
  [[Fe-S] cluster scaffold protein carrying a second [4Fe-4S](2+) cluster] + N(6)-octanoyl-L-lysyl-[protein] + 2 oxidized [2Fe-2S]-[ferredoxin] + 2 S-adenosyl-L-methionine + 4 H(+) = [[Fe-S] cluster scaffold protein] + N(6)-[(R)-dihydrolipoyl]-L-lysyl-[protein] + 4 Fe(3+) + 2 hydrogen sulfide + 2 5'-deoxyadenosine + 2 L-methionine + 2 reduced [2Fe-2S]-[ferredoxin] [RHEA:16585]
